A KEGG organism pathway
Organism: Scyliorhinus torazame (cloudy catshark) (Eukaryotes > Animals > other Vertebrates > Cartilaginous fishes)
Genes are placed on KEGG's reference pathway by orthology. The organism may not use every step.
Only part of this genome's gene assignments is listed here.

Interactions and regulation (reference wiring, genes placed by orthology)
  rptor binds mtor.
  mtor binds mlst8.
  The complex of rptor + mtor + mlst8 inhibits the complex of ulk2 + atg13 + atg101 by phosphorylation.
  ulk2 activates atg13.
  atg13 binds atg101.
  ppp2cb/140427023 [PPP2C] inhibits the complex of ulk2 + atg13 + atg101 by dephosphorylation.
  pik3c3 activates 1-Phosphatidyl-D-myo-inositol by phosphorylation.
  atg5 indirectly activates gabarapb/gabarapl2.
  atg5 activates atg3.
  atg3 activates gabarapb/gabarapl2.

Genes
  pik3c3 (140409071): phosphatidylinositol 3-kinase [K00914; EC 2.7.1.137]
  ppp2cb (140408339): serine/threonine-protein phosphatase 2A catalytic subunit [K04382; EC 3.1.3.16]
  140427023: serine/threonine-protein phosphatase 2A catalytic subunit [K04382; EC 3.1.3.16]
  mtor (140392811): serine/threonine-protein kinase mTOR [K07203; EC 2.7.11.1]
  rptor (140395624): regulatory associated protein of mTOR [K07204]
  mlst8 (140394162): target of rapamycin complex subunit LST8 [K08266]
  ulk2 (140386947): serine/threonine-protein kinase ULK2 [K08269; EC 2.7.11.1]
  atg13 (140430997): autophagy-related protein 13 [K08331]
  pik3r4 (140425482): phosphoinositide-3-kinase, regulatory subunit 4 [K08333; EC 2.7.11.1]
  becn1 (140398521): beclin [K08334]
  atg5 (140410995): autophagy-related protein 5 [K08339]
  gabarapb (140404641): GABA(A) receptor-associated protein [K08341]
  gabarapl2 (140430479): GABA(A) receptor-associated protein [K08341]
  atg3 (140427946): ubiquitin-like-conjugating enzyme ATG3 [K08343]
  wipi2 (140394102): autophagy-related protein 18 [K17908]
  atg101 (140427682): autophagy-related protein 101 [K19730]

This pathway is Autophagy - other - Scyliorhinus torazame (cloudy catshark).
KEGG pathway stoz04136
Class: Cellular Processes > Transport and catabolism
